L-histidine biosynthesis in Rathayibacter tritici

Class: Amino-acid biosynthesis. Proteins placed by automatic annotation (unreviewed entries).

Sub-pathway: L-histidine from 5-phospho-alpha-D-ribose 1-diphosphate
Step 1 of 9: ATP phosphoribosyltransferase (EC 2.4.2.17). Genes: hisG (A6122_1207, A0A160KSK3)
  1-(5-phospho-beta-D-ribosyl)-ATP + diphosphate = 5-phospho-alpha-D-ribose 1-diphosphate + ATP [RHEA:18473]
Step 2 of 9: phosphoribosyl-ATP diphosphatase (EC 3.6.1.31). Genes: hisE (A6122_1206, A0A160KS76)
  1-(5-phospho-beta-D-ribosyl)-ATP + H2O = 1-(5-phospho-beta-D-ribosyl)-5'-AMP + diphosphate + H(+) [RHEA:22828]
Step 3 of 9: phosphoribosyl-AMP cyclohydrolase (EC 3.5.4.19); phosphoribosyl-ATP diphosphatase (EC 3.6.1.31). Genes: hisI (A6122_1209, A0A160KRT0)
  1-(5-phospho-beta-D-ribosyl)-5'-AMP + H2O = 1-(5-phospho-beta-D-ribosyl)-5-[(5-phospho-beta-D-ribosylamino)methylideneamino]imidazole-4-carboxamide [RHEA:20049]
  1-(5-phospho-beta-D-ribosyl)-ATP + H2O = 1-(5-phospho-beta-D-ribosyl)-5'-AMP + diphosphate + H(+) [RHEA:22828]
Step 4 of 9: 1-(5-phosphoribosyl)-5-[(5-phosphoribosylamino)methylideneamino]imidazole-4-carboxamide isomerase (EC 5.3.1.16). Genes: hisA (A6122_1013, A0A160KRE6)
  1-(5-phospho-beta-D-ribosyl)-5-[(5-phospho-beta-D-ribosylamino)methylideneamino]imidazole-4-carboxamide = 5-[(5-phospho-1-deoxy-D-ribulos-1-ylimino)methylamino]-1-(5-phospho-beta-D-ribosyl)imidazole-4-carboxamide [RHEA:15469]
Step 5 of 9: imidazole glycerol-phosphate synthase (EC 4.3.2.10). Genes: hisF (A6122_1208, A0A169BY09)
  5-[(5-phospho-1-deoxy-D-ribulos-1-ylimino)methylamino]-1-(5-phospho-beta-D-ribosyl)imidazole-4-carboxamide + L-glutamine = D-erythro-1-(imidazol-4-yl)glycerol 3-phosphate + 5-amino-1-(5-phospho-beta-D-ribosyl)imidazole-4-carboxamide + L-glutamate + H(+) [RHEA:24793]
Step 5 of 9: imidazole glycerol-phosphate synthase (EC 4.3.2.10); glutaminase (EC 3.5.1.2). Genes: hisH (A6122_1012, A0A161IYY2)
  5-[(5-phospho-1-deoxy-D-ribulos-1-ylimino)methylamino]-1-(5-phospho-beta-D-ribosyl)imidazole-4-carboxamide + L-glutamine = D-erythro-1-(imidazol-4-yl)glycerol 3-phosphate + 5-amino-1-(5-phospho-beta-D-ribosyl)imidazole-4-carboxamide + L-glutamate + H(+) [RHEA:24793]
  L-glutamine + H2O = L-glutamate + NH4(+) [RHEA:15889]
Step 6 of 9: imidazoleglycerol-phosphate dehydratase (EC 4.2.1.19). Genes: hisB (A6122_1011, A0A160KRB8)
  D-erythro-1-(imidazol-4-yl)glycerol 3-phosphate = 3-(imidazol-4-yl)-2-oxopropyl phosphate + H2O [RHEA:11040]
Step 7 of 9: histidinol-phosphate transaminase (EC 2.6.1.9). Genes: hisC (A6122_1010, A0A160KS38)
  L-histidinol phosphate + 2-oxoglutarate = 3-(imidazol-4-yl)-2-oxopropyl phosphate + L-glutamate [RHEA:23744]
Step 9 of 9: histidinol dehydrogenase (EC 1.1.1.23). Genes: hisD (A6122_1131, A0A160KSD4)
  L-histidinol + 2 NAD(+) + H2O = L-histidine + 2 NADH + 3 H(+) [RHEA:20641]
